Glycerol degradation via glycerol kinase pathway in Bilifractor porci

Class: Polyol metabolism. Proteins placed by automatic annotation (unreviewed entries).

Sub-pathway: sn-glycerol 3-phosphate from glycerol
Step 1 of 1: glycerol kinase (EC 2.7.1.30). Genes: glpK (FYJ60_11835, A0A7X2TP55)
  glycerol + ATP = sn-glycerol 3-phosphate + ADP + H(+) [RHEA:21644]
